Regulon: Thecc1EG004951 targets
Species: Theobroma cacao
Database: PlantRegMap
Method: promoter scan with the factor's binding motif, no further support

Genes with the motif in their promoter (387):
Thecc1EG000047, Thecc1EG000266, Thecc1EG000616, Thecc1EG000704, Thecc1EG001033, Thecc1EG001088, Thecc1EG001386, Thecc1EG001402, Thecc1EG001403, Thecc1EG001522, Thecc1EG001535, Thecc1EG001680, Thecc1EG001815, Thecc1EG001865, Thecc1EG001899, Thecc1EG001977, Thecc1EG002007, Thecc1EG002182, Thecc1EG002218, Thecc1EG002289, Thecc1EG002296, Thecc1EG002352, Thecc1EG002422, Thecc1EG002711, Thecc1EG002977,
Thecc1EG003188, Thecc1EG003333, Thecc1EG003698, Thecc1EG003968, Thecc1EG004020, Thecc1EG004547, Thecc1EG004574, Thecc1EG004585, Thecc1EG004627, Thecc1EG004702, Thecc1EG004804, Thecc1EG004925, Thecc1EG004951, Thecc1EG005045, Thecc1EG005689, Thecc1EG005805, Thecc1EG005855, Thecc1EG005874, Thecc1EG005934, Thecc1EG006103, Thecc1EG006109, Thecc1EG006116, Thecc1EG006130, Thecc1EG006202, Thecc1EG006219,
Thecc1EG006327, Thecc1EG006417, Thecc1EG006468, Thecc1EG006500, Thecc1EG006575, Thecc1EG006679, Thecc1EG006789, Thecc1EG006791, Thecc1EG006796, Thecc1EG006958, Thecc1EG007018, Thecc1EG007045, Thecc1EG007057, Thecc1EG007146, Thecc1EG007157, Thecc1EG007248, Thecc1EG007556, Thecc1EG007579, Thecc1EG007580, Thecc1EG007720, Thecc1EG007731, Thecc1EG007980, Thecc1EG007983, Thecc1EG008162, Thecc1EG008181,
Thecc1EG008274, Thecc1EG008275, Thecc1EG008746, Thecc1EG008824, Thecc1EG008866, Thecc1EG009119, Thecc1EG009332, Thecc1EG009512, Thecc1EG009825, Thecc1EG009937, Thecc1EG010237, Thecc1EG010333, Thecc1EG010392, Thecc1EG010532, Thecc1EG010541, Thecc1EG010738, Thecc1EG010787, Thecc1EG010788, Thecc1EG010807, Thecc1EG010881, Thecc1EG010895, Thecc1EG010997, Thecc1EG011039, Thecc1EG011149, Thecc1EG011324,
Thecc1EG011445, Thecc1EG011511, Thecc1EG011524, Thecc1EG011535, Thecc1EG011557, Thecc1EG011591, Thecc1EG011633, Thecc1EG011655, Thecc1EG011656, Thecc1EG011693, Thecc1EG011799, Thecc1EG011867, Thecc1EG011878, Thecc1EG011985, Thecc1EG011986, Thecc1EG011987, Thecc1EG012291, Thecc1EG012358, Thecc1EG012360, Thecc1EG012401, Thecc1EG012504, Thecc1EG012552, Thecc1EG012813, Thecc1EG013012, Thecc1EG013708,
Thecc1EG013899, Thecc1EG014060, Thecc1EG014083, Thecc1EG014213, Thecc1EG014245, Thecc1EG014368, Thecc1EG014511, Thecc1EG014626, Thecc1EG014711, Thecc1EG014797, Thecc1EG015028, Thecc1EG015133, Thecc1EG015140, Thecc1EG015228, Thecc1EG015440, Thecc1EG015603, Thecc1EG015719, Thecc1EG015909, Thecc1EG016102, Thecc1EG016110, Thecc1EG016173, Thecc1EG016197, Thecc1EG016350, Thecc1EG016351, Thecc1EG016366,
Thecc1EG016444, Thecc1EG016521, Thecc1EG016534, Thecc1EG016535, Thecc1EG016537, Thecc1EG016599, Thecc1EG016855, Thecc1EG016859, Thecc1EG016866, Thecc1EG016893, Thecc1EG016955, Thecc1EG017063, Thecc1EG017091, Thecc1EG017189, Thecc1EG017190, Thecc1EG017215, Thecc1EG017275, Thecc1EG017280, Thecc1EG018356, Thecc1EG018610, Thecc1EG018667, Thecc1EG018684, Thecc1EG018688, Thecc1EG018692, Thecc1EG019091,
Thecc1EG019314, Thecc1EG019716, Thecc1EG020018, Thecc1EG020035, Thecc1EG020138, Thecc1EG020203, Thecc1EG020235, Thecc1EG020257, Thecc1EG020345, Thecc1EG020352, Thecc1EG020438, Thecc1EG020468, Thecc1EG020494, Thecc1EG020783, Thecc1EG020939, Thecc1EG020969, Thecc1EG021048, Thecc1EG021367, Thecc1EG021368, Thecc1EG021442, Thecc1EG021543, Thecc1EG021595, Thecc1EG021941, Thecc1EG021956, Thecc1EG021986,
Thecc1EG022031, Thecc1EG022043, Thecc1EG022171, Thecc1EG022285, Thecc1EG022315, Thecc1EG022319, Thecc1EG022320, Thecc1EG022348, Thecc1EG022349, Thecc1EG022481, Thecc1EG022509, Thecc1EG022554, Thecc1EG022609, Thecc1EG023049, Thecc1EG023237, Thecc1EG023828, Thecc1EG023861, Thecc1EG024491, Thecc1EG024568, Thecc1EG024628, Thecc1EG024810, Thecc1EG024820, Thecc1EG024854, Thecc1EG024981, Thecc1EG025046,
Thecc1EG025438, Thecc1EG025440, Thecc1EG025527, Thecc1EG025534, Thecc1EG025544, Thecc1EG025554, Thecc1EG025733, Thecc1EG025734, Thecc1EG025790, Thecc1EG026139, Thecc1EG026393, Thecc1EG026437, Thecc1EG026651, Thecc1EG026658, Thecc1EG026756, Thecc1EG026772, Thecc1EG027345, Thecc1EG027385, Thecc1EG027412, Thecc1EG027416, Thecc1EG027787, Thecc1EG028681, Thecc1EG028996, Thecc1EG029042, Thecc1EG029137,
Thecc1EG029168, Thecc1EG029181, Thecc1EG029304, Thecc1EG029389, Thecc1EG029437, Thecc1EG029619, Thecc1EG029672, Thecc1EG029729, Thecc1EG029820, Thecc1EG029840, Thecc1EG029968, Thecc1EG030010, Thecc1EG030031, Thecc1EG030041, Thecc1EG030104, Thecc1EG030261, Thecc1EG030317, Thecc1EG030346, Thecc1EG030571, Thecc1EG030738, Thecc1EG030739, Thecc1EG031229, Thecc1EG031256, Thecc1EG031273, Thecc1EG031674,
Thecc1EG031680, Thecc1EG031789, Thecc1EG031814, Thecc1EG031956, Thecc1EG032089, Thecc1EG032091, Thecc1EG032103, Thecc1EG032134, Thecc1EG032174, Thecc1EG032364, Thecc1EG032553, Thecc1EG033176, Thecc1EG033178, Thecc1EG033402, Thecc1EG033529, Thecc1EG033572, Thecc1EG033605, Thecc1EG033804, Thecc1EG033842, Thecc1EG033948, Thecc1EG034060, Thecc1EG034147, Thecc1EG034337, Thecc1EG034523, Thecc1EG034532,
Thecc1EG034578, Thecc1EG034579, Thecc1EG034580, Thecc1EG034670, Thecc1EG034782, Thecc1EG035073, Thecc1EG035348, Thecc1EG035580, Thecc1EG035658, Thecc1EG035660, Thecc1EG035854, Thecc1EG036007, Thecc1EG036049, Thecc1EG036050, Thecc1EG036224, Thecc1EG036303, Thecc1EG036418, Thecc1EG036639, Thecc1EG036642, Thecc1EG036855, Thecc1EG036877, Thecc1EG036893, Thecc1EG036958, Thecc1EG037010, Thecc1EG037086,
Thecc1EG037177, Thecc1EG037198, Thecc1EG037236, Thecc1EG037473, Thecc1EG037589, Thecc1EG037723, Thecc1EG037828, Thecc1EG037853, Thecc1EG038078, Thecc1EG038245, Thecc1EG038294, Thecc1EG038313, Thecc1EG038363, Thecc1EG038544, Thecc1EG038624, Thecc1EG039191, Thecc1EG039741, Thecc1EG039745, Thecc1EG040176, Thecc1EG040847, Thecc1EG040944, Thecc1EG041078, Thecc1EG041120, Thecc1EG041129, Thecc1EG041150,
Thecc1EG041227, Thecc1EG041364, Thecc1EG041417, Thecc1EG041458, Thecc1EG041494, Thecc1EG041609, Thecc1EG041654, Thecc1EG041728, Thecc1EG041942, Thecc1EG042092, Thecc1EG042359, Thecc1EG042417, Thecc1EG042629, Thecc1EG042673, Thecc1EG042728, Thecc1EG042828, Thecc1EG042843, Thecc1EG043054, Thecc1EG043087, Thecc1EG043089, Thecc1EG043228, Thecc1EG043879, Thecc1EG044182, Thecc1EG044254, Thecc1EG044423,
Thecc1EG045130, Thecc1EG045194, Thecc1EG045342, Thecc1EG045420, Thecc1EG045567, Thecc1EG045570, Thecc1EG046311, Thecc1EG046391, Thecc1EG046392, Thecc1EG046708, Thecc1EG046943, Thecc1EG046976
